Succinyl-CoA degradation in Stentor coeruleus

Class: Ketone metabolism. Proteins placed by automatic annotation (unreviewed entries).

Sub-pathway: acetoacetyl-CoA from succinyl-CoA
Step 1 of 1: 3-oxoacid CoA-transferase (EC 2.8.3.5). Genes: SteCoe_35953 (A0A1R2AR94), SteCoe_22404 (A0A1R2BME2), SteCoe_20243 (A0A1R2BS78), SteCoe_20057 (A0A1R2BSL0), SteCoe_18821 (A0A1R2BVU8), SteCoe_15061 (A0A1R2C4H0), SteCoe_14419 (A0A1R2C6B4), SteCoe_13020 (A0A1R2C9D0), SteCoe_12654 (A0A1R2CAF7), SteCoe_11799 (A0A1R2CCA6), SteCoe_10352 (A0A1R2CG01)
  a 3-oxo acid + succinyl-CoA = a 3-oxoacyl-CoA + succinate [RHEA:24564]
